Pathway: Bacterial chemotaxis - Nocardia otitidiscaviarum
KEGG pathway nod02030
Organism: Nocardia otitidiscaviarum (Prokaryotes > Bacteria > Actinomycetota > Nocardia)
The steps and any description are KEGG's general ones. This genome's genes are matched to them by orthology.
Class: Cellular Processes > Cell motility

Interactions and regulation (reference wiring, genes placed by orthology)
Key: -> activation, -| inhibition, => induced expression, =| repressed expression, --- binding, -+- dissociation, ..> indirect effect, -/- lost interaction, ... state change.
D-Ribose -> FOH10_05600 [rbsB]

Genes
FOH10_05600: sugar ABC transporter substrate-binding protein [K10439]
FOH10_25835: chemotaxis protein CheB [K03412; EC 3.1.1.61, 3.5.1.44]
FOH10_01050: chemotaxis protein CheB [K03412; EC 3.1.1.61, 3.5.1.44]
FOH10_01045: PAS domain-containing protein [K13924; EC 2.1.1.80, 3.1.1.61]
